Pathway: Nicotinate and nicotinamide metabolism - Alkalimarinus sediminis
KEGG pathway asem00760
Organism: Alkalimarinus sediminis (Prokaryotes > Bacteria > other Gammaproteobacteria > Alkalimarinus)
The steps and any description are KEGG's general ones. This genome's genes are matched to them by orthology.
Class: Metabolism > Metabolism of cofactors and vitamins

NAD biosynthesis, aspartate => quinolinate => NAD (module M00115, complete in this genome)
(1) L-Aspartate => Iminoaspartate. L-Aspartate + Oxygen <=> Iminoaspartate + Hydrogen peroxide (R00481, EC 1.4.3.16). Catalysed by L-aspartate oxidase: nadB (NNL22_10710).
(2) Iminoaspartate => Quinolinate. Quinolinate + 2 H2O + Orthophosphate <=> Iminoaspartate + Glycerone phosphate (R04292, EC 2.5.1.72). Catalysed by quinolinate synthase: nadA (NNL22_04360).
(3) Quinolinate => Nicotinate D-ribonucleotide. Nicotinate D-ribonucleotide + Diphosphate + CO2 <=> Quinolinate + 5-Phospho-alpha-D-ribose 1-diphosphate (R03348, EC 2.4.2.19). Catalysed by nicotinate-nucleotide pyrophosphorylase (carboxylating): nadC (NNL22_09500).
(4) Nicotinate D-ribonucleotide <=> Deamino-NAD+. ATP + Nicotinate D-ribonucleotide <=> Diphosphate + Deamino-NAD+ (R03005, EC 2.7.7.18). Catalysed by nicotinate-nucleotide adenylyltransferase: nadD (NNL22_12290).
(5) Deamino-NAD+ => NAD+. ATP + Deamino-NAD+ + L-Glutamine + H2O <=> AMP + Diphosphate + NAD+ + L-Glutamate (R00257, EC 6.3.5.1). Catalysed by NAD+ synthase (glutamine-hydrolysing): NNL22_12695.

Further reactions
Nicotinate D-ribonucleotide => Nicotinate D-ribonucleoside. Nicotinate D-ribonucleotide + H2O <=> Nicotinate D-ribonucleoside + Orthophosphate (R03346, EC 3.1.3.5). Catalysed by 5'/3'-nucleotidase: surE (NNL22_03270).
Deamino-NAD+ => Nicotinate D-ribonucleotide. Deamino-NAD+ + H2O <=> AMP + Nicotinate D-ribonucleotide (R03004, EC 3.6.1.9). Catalysed by nucleoside triphosphate diphosphatase: mazG (NNL22_02820).
NAD+ => Nicotinamide D-ribonucleotide. NAD+ + H2O <=> AMP + Nicotinamide D-ribonucleotide (R00103, EC 3.6.1.9). Catalysed by nucleoside triphosphate diphosphatase: mazG.
Nicotinamide D-ribonucleotide <=> NAD+. ATP + Nicotinamide D-ribonucleotide <=> Diphosphate + NAD+ (R00137, EC 2.7.7.18). Catalysed by nicotinate-nucleotide adenylyltransferase: nadD.
NAD+ => NADP+. ATP + NAD+ <=> ADP + NADP+ (R00104, EC 2.7.1.23). Catalysed by NAD+ kinase: NNL22_03735.
NAD+ <=> NADP+. NADPH + NAD+ <=> NADP+ + NADH (R00112, EC 1.6.1.1). Catalysed by NAD(P) transhydrogenase: sthA (NNL22_08015).
Nicotinamide D-ribonucleotide => Nicotinamide-beta-riboside. Nicotinamide D-ribonucleotide + H2O <=> Nicotinamide-beta-riboside + Orthophosphate (R02323, EC 3.1.3.5). Catalysed by 5'/3'-nucleotidase: surE.

Compounds on the reference map, across all species
NAD+; NADP+; Pyruvate; Succinate; L-Aspartate; Glycerone phosphate; Fumarate; Nicotinamide; Propanoate; Succinate semialdehyde; Nicotinate; 4-Aminobutanoate; Nicotinamide D-ribonucleotide; Nicotine; Deamino-NAD+; 2,3-Dimethylmaleate; 6-Hydroxynicotinate; (S)-6-Hydroxynicotine; 2,5-Dihydroxypyridine; Nicotinate D-ribonucleotide; 6-Hydroxypseudooxynicotine; Maleic acid; Maleamate; Methylitaconate; 1-Methylnicotinamide; 2-Methyleneglutarate; (R)-6-Hydroxynicotine; 2,6-Dihydroxypyridine; Nicotinamide-beta-riboside; 2,3,6-Trihydroxypyridine; (2R,3S)-2,3-Dimethylmalate; Quinolinate; 6-Oxo-1,4,5,6-tetrahydronicotinate; Nicotinurate; Iminoaspartate; Nicotinate D-ribonucleoside; N1-Methyl-2-pyridone-5-carboxamide; N1-Methyl-4-pyridone-5-carboxamide; 1-Methylpyrrolinium; 2,6-Dihydroxynicotinate; 2,6-Dihydroxypseudooxynicotine; 4-Methylaminobutyrate; 2,6-Dihydroxy-N-methylmyosmine; Blue pigment; 2-Formylglutarate; (R)-Nicotine; (S)-2-(Hydroxymethyl)glutarate; N-Formylmaleamic acid; 4-Oxo-1-(3-pyridyl)-1-butanone; 3-Succinoylpyridine; 6-Hydroxy-3-succinoylpyridine; Pseudooxynicotine; 3,3'-Bipyridine-2,2',5,5',6,6'-hexol; 5-(N-Methyl-4,5-dihydro-1H-pyrrol-2-yl)pyridin-2-ol; N-Methylmyosmine

Modules complete in this genome
NAD biosynthesis, aspartate => quinolinate => NAD (M00115)

Related pathways
Citrate cycle (TCA cycle); Alanine, aspartate and glutamate metabolism; Tryptophan metabolism; Pyruvate metabolism; C5-Branched dibasic acid metabolism
